L-valine biosynthesis in Solibacillus silvestris StLB046

Class: Amino-acid biosynthesis. Proteins placed by automatic annotation (unreviewed entries).

Sub-pathway: L-valine from pyruvate
Step 1 of 4: acetolactate synthase (EC 2.2.1.6). Genes: SSIL_2044 (F2F4Q2), SSIL_2045 (F2F4Q3)
  2 pyruvate + H(+) = (2S)-2-acetolactate + CO2 [RHEA:25249]
Step 2 of 4: ketol-acid reductoisomerase (NADP(+)) (EC 1.1.1.86); ketol-acid reductoisomerase [NAD(P)(+)] (EC 1.1.1.383). Genes: ilvC (SSIL_2046, F2F4Q4)
  (2R)-2,3-dihydroxy-3-methylbutanoate + NADP(+) = (2S)-2-acetolactate + NADPH + H(+) [RHEA:22068]
  (2R,3R)-2,3-dihydroxy-3-methylpentanoate + NADP(+) = (S)-2-ethyl-2-hydroxy-3-oxobutanoate + NADPH + H(+) [RHEA:13493]
Step 3 of 4: dihydroxy-acid dehydratase (EC 4.2.1.9). Genes: ilvD (SSIL_2043, F2F4Q1)
  (2R)-2,3-dihydroxy-3-methylbutanoate = 3-methyl-2-oxobutanoate + H2O [RHEA:24809]
  (2R,3R)-2,3-dihydroxy-3-methylpentanoate = (S)-3-methyl-2-oxopentanoate + H2O [RHEA:27694]
Step 4 of 4: branched-chain-amino-acid transaminase (EC 2.6.1.42). Genes: ywaA (SSIL_2829, F2FAT6)
  L-valine + 2-oxoglutarate = 3-methyl-2-oxobutanoate + L-glutamate [RHEA:24813]
  L-leucine + 2-oxoglutarate = 4-methyl-2-oxopentanoate + L-glutamate [RHEA:18321]
  L-isoleucine + 2-oxoglutarate = (S)-3-methyl-2-oxopentanoate + L-glutamate [RHEA:24801]
